Organism: Sciurus vulgaris. Proteins placed by automatic annotation (unreviewed entries).

Sub-pathway: dimethylallyl diphosphate from isopentenyl diphosphate
Step 1 of 1: isopentenyl-diphosphate Delta-isomerase (EC 5.3.3.2). Genes: IDI2 (A0A8D2ASG5), IDI1 (A0A8D2ASK9), ENSSVLG00005004944.1 (A0A8D2ASN1)
  isopentenyl diphosphate = dimethylallyl diphosphate [RHEA:23284]

Pathway: dimethylallyl diphosphate biosynthesis (isoprenoid biosynthesis) in Sciurus vulgaris.
